Pathway: Chronic myeloid leukemia - Dipodomys ordii (Ord's kangaroo rat)
KEGG pathway dord05220
Organism: Dipodomys ordii (Ord's kangaroo rat) (Eukaryotes > Animals > Mammals > Rodents)
Genes are placed on KEGG's reference pathway by orthology. The organism may not use every step.
Class: Human Diseases > Cancer: specific types

Interactions and regulation (reference wiring, genes placed by orthology):
* Key: -> activation, -| inhibition, => induced expression, =| repressed expression, --- binding, -+- dissociation, ..> indirect effect, -/- lost interaction, ... state change.
* Abl1/Bcr -> Grb2; Stat5a/Stat5b
* Abl1/Bcr -> the complex of Crk/Crkl + Cbl; Shc1 group (Shc1, Shc2, Shc3, Shc4) (phosphorylation)
* Abl1/Bcr ..> Myc
* the complex of Crk/Crkl + Cbl -> Pik3cd group (Pik3cd, Pik3cb, Pik3ca, Pik3r1, Pik3r3, 106000559 [PIK3CA_B_D])
* Pik3cd group is linked to Akt1/Akt3/Akt2 via Phosphatidylinositol-3,4,5-trisphosphate
* Akt1/Akt3/Akt2 -> Chuk/Ikbkb/Ikbkg; Mdm2 (phosphorylation)
* Akt1/Akt3/Akt2 -| Bad; Cdkn1b (phosphorylation)
* Bad -| Bcl2l1
* Chuk/Ikbkb/Ikbkg phosphorylates Nfkbia
* Mdm2 -| Tp53
* Grb2 -> Gab2; Sos2/Sos1
* Gab2 -> Pik3cd group; Ptpn11
* Sos2/Sos1 -> Hras/Kras/Nras
* Hras/Kras/Nras -> Braf/Raf1/Araf
* Braf/Raf1/Araf -> Map2k1/Map2k2 (phosphorylation)
* Map2k1/Map2k2 -> Mapk3/Mapk1 (phosphorylation)
* Stat5a/Stat5b => Bcl2l1
* Nfkb1/Rela -+- Nfkbia
* 105988993 [CDKN2A] -/- Mdm2
* Tp53 => Cdkn1a
* Cdkn1a -| the complex of Cdk4/Cdk6 + Ccnd1
* the complex of Cdk4/Cdk6 + Ccnd1 phosphorylates Rb1
* 105988993 [CDKN2A] -/- the complex of Cdk4/Cdk6 + Ccnd1
* Tp53 -/- Cdkn1a; Gadd45a/Gadd45b/Gadd45g; Bax; Bak1; Ddb2; Polk
* E2f1/E2f2/E2f3 -+- Rb1
* Tgfb1/Tgfb2/Tgfb3 -> the complex of Tgfbr2 + Tgfbr1
* the complex of Tgfbr2 + Tgfbr1 -> Smad3 (phosphorylation)
* Smad4 --- Smad3
* Mecom -> the complex of Hdac1/Hdac2 + Ctbp2/Ctbp1
* Mecom/Runx1 -> the complex of Hdac1/Hdac2 + Ctbp2/Ctbp1

Genes:
* Pik3cd (105999080): phosphatidylinositol 4,5-bisphosphate 3-kinase catalytic subunit delta isoform isoform X1 [K00922; EC 2.7.1.153]
* Pik3cb (105999614): phosphatidylinositol 4,5-bisphosphate 3-kinase catalytic subunit beta isoform [K00922; EC 2.7.1.153]
* 106000559: phosphatidylinositol 4,5-bisphosphate 3-kinase catalytic subunit delta isoform-like isoform X1 [K00922; EC 2.7.1.153]
* Pik3ca (106001473): phosphatidylinositol 4,5-bisphosphate 3-kinase catalytic subunit alpha isoform isoform X1 [K00922; EC 2.7.1.153]
* Cdk4 (105989896): cyclin-dependent kinase 4 [K02089; EC 2.7.11.22]
* Cdk6 (105992920): cyclin-dependent kinase 6 [K02091; EC 2.7.11.22]
* Bad (105989249): bcl2-associated agonist of cell death isoform X1 [K02158]
* Bax (105994373): apoptosis regulator BAX [K02159]
* Nfkb1 (105991225): nuclear factor NF-kappa-B p105 subunit [K02580]
* Pik3r1 (105985370): phosphatidylinositol 3-kinase regulatory subunit alpha isoform X1 [K02649]
* Pik3r3 (105986178): phosphatidylinositol 3-kinase regulatory subunit gamma [K02649]
* Hras (105998617): GTPase HRas isoform X1 [K02833]
* Sos2 (105982575): son of sevenless homolog 2 [K03099]
* Sos1 (105986795): son of sevenless homolog 1 [K03099]
* Polk (105992438): DNA polymerase kappa isoform X1 [K03511; EC 2.7.7.7]
* Grb2 (106003155): growth factor receptor-bound protein 2 [K04364]
* Braf (105989470): serine/threonine-protein kinase B-raf [K04365; EC 2.7.11.1]
* Raf1 (105981244): RAF proto-oncogene serine/threonine-protein kinase [K04366; EC 2.7.11.1]
* Map2k1 (105981136): dual specificity mitogen-activated protein kinase kinase 1 [K04368; EC 2.7.12.2]
* Map2k2 (105990471): dual specificity mitogen-activated protein kinase kinase 2 [K04369; EC 2.7.12.2]
* Mapk3 (105981830): mitogen-activated protein kinase 3 [K04371; EC 2.7.11.24]
* Mapk1 (105997225): mitogen-activated protein kinase 1 [K04371; EC 2.7.11.24]
* Myc (105992358): myc proto-oncogene protein [K04377]
* Tgfbr2 (105994860): TGF-beta receptor type-2 [K04388; EC 2.7.11.30]
* Gadd45a (105988868): growth arrest and DNA damage-inducible protein GADD45 alpha [K04402]
* Gadd45b (105990235): growth arrest and DNA damage-inducible protein GADD45 beta [K04402]
* Gadd45g (106001326): growth arrest and DNA damage-inducible protein GADD45 gamma [K04402]
* Crk (105985676): adapter molecule crk [K04438]
* Crkl (105997164): crk-like protein [K04438]
* Tp53 (105983546): cellular tumor antigen p53 isoform X1 [K04451]
* Akt1 (105983045): RAC-alpha serine/threonine-protein kinase [K04456; EC 2.7.11.1]
* Akt3 (105986533): RAC-gamma serine/threonine-protein kinase isoform X1 [K04456; EC 2.7.11.1]
* Akt2 (105998099): RAC-beta serine/threonine-protein kinase [K04456; EC 2.7.11.1]
* Mecom (105985625): MDS1 and EVI1 complex locus protein EVI1 isoform X1 [K04462; EC 2.1.1.367]
* Chuk (105986731): inhibitor of nuclear factor kappa-B kinase subunit alpha isoform X1 [K04467; EC 2.7.11.10]
* Ctbp2 (105989773): C-terminal-binding protein 2 isoform X1 [K04496; EC 1.1.1.428]
* Ctbp1 (105991257): C-terminal-binding protein 1 [K04496; EC 1.1.1.428]
* Smad4 (105987581): mothers against decapentaplegic homolog 4 [K04501]
* Ccnd1 (105989065): G1/S-specific cyclin-D1 [K04503]
* Bcl2l1 (105981697): bcl-2-like protein 1 isoform X1 [K04570]
* Tgfbr1 (105990763): TGF-beta receptor type-1 [K04674; EC 2.7.11.30]
* Cbl (105980619): E3 ubiquitin-protein ligase CBL [K04707; EC 2.3.2.27]
* Nfkbia (105982592): NF-kappa-B inhibitor alpha [K04734]
* Rela (105989242): transcription factor p65 isoform X1 [K04735]
* Hdac1 (105988767): histone deacetylase 1 [K06067; EC 3.5.1.98]
* Hdac2 (105998184): histone deacetylase 2 isoform X1 [K06067; EC 3.5.1.98]
* Shc1 (105984949): SHC-transforming protein 1 isoform X1 [K06279]
* Rb1 (105980484): retinoblastoma-associated protein isoform X1 [K06618]
* Abl1 (105989403): tyrosine-protein kinase ABL1 [K06619; EC 2.7.10.2]
* E2f3 (105996367): transcription factor E2F3 isoform X1 [K06620]
* 105988993: cyclin-dependent kinase inhibitor 2A-like [K06621]
* Cdkn1b (105992216): cyclin-dependent kinase inhibitor 1B [K06624]
* Cdkn1a (105995758): cyclin-dependent kinase inhibitor 1 [K06625]
* Mdm2 (105990389): E3 ubiquitin-protein ligase Mdm2 [K06643; EC 2.3.2.27]
* Ikbkb (105991714): inhibitor of nuclear factor kappa-B kinase subunit beta [K07209; EC 2.7.11.10]
* Ikbkg (106000155): NF-kappa-B essential modulator isoform X1 [K07210]
* Ptpn11 (105990684): tyrosine-protein phosphatase non-receptor type 11 isoform X1 [K07293; EC 3.1.3.48]
* Kras (105992272): GTPase KRas isoform X1 [K07827]
* Nras (105991947): GTPase NRas [K07828]
* Gab2 (105983945): GRB2-associated-binding protein 2 [K08091]
* Runx1 (105994104): runt-related transcription factor 1 isoform X1 [K08367]
* Araf (106000303): serine/threonine-protein kinase A-Raf [K08845; EC 2.7.11.1]
* Bcr (105984143): breakpoint cluster region protein [K08878; EC 2.7.11.1]
* E2f2 (105997893): transcription factor E2F2 [K09389]
* Ddb2 (105996079): DNA damage-binding protein 2 isoform X1 [K10140]
* Stat5a (106003240): signal transducer and activator of transcription 5A [K11223]
* Stat5b (106002556): signal transducer and activator of transcription 5B [K11224]
* Tgfb1 (106000874): transforming growth factor beta-1 [K13375]
* Tgfb2 (105984796): transforming growth factor beta-2 isoform X1 [K13376]
* Tgfb3 (105983993): transforming growth factor beta-3 isoform X1 [K13377]
* Bak1 (105999887): bcl-2 homologous antagonist/killer [K14021]
* Shc2 (105990314): SHC-transforming protein 2 [K17447]
* Shc3 (105990929): SHC-transforming protein 3 [K17448]
* Shc4 (105980977): SHC-transforming protein 4 [K17449]
* E2f1 (105981580): transcription factor E2F1 [K17454]
* Smad3 (105981178): mothers against decapentaplegic homolog 3 [K23605]
